Organism: Zea mays Ki3
Source: MaizeGDB_E2P2_Ki3 E2P2 pathway table (computationally predicted pathway/genome database)

Reaction steps:
1. oleoyl-CoA + a glycerolipid <=> a [glycerolipid]-oleate + coenzyme A (EC 2.3.1.23)
   enzyme: 1-acylglycerophosphocholine O-acyltransferase, encoded by Zm00029ab260760, Zm00029ab379330, Zm00029ab420680
2. a [glycerolipid]-oleate + 2 reduced ferredoxin [iron-sulfur] cluster + dioxygen + 2 H+ => a [glycerolipid]-linoleate + 2 oxidized ferredoxin [iron-sulfur] cluster + 2 H2O (EC 1.14.19.23)
   enzyme: acyl-lipid (n+3)-(Z)-desaturase (ferredoxin), encoded by Zm00029ab042310
3. a [glycerolipid]-oleate + 2 ferrocytochrome b5 + dioxygen + 2 H+ => a [glycerolipid]-linoleate + 2 ferricytochrome b5 + 2 H2O (EC 1.14.19.22)
   no enzyme is linked to this step in the database
   follows step 1
4. a [glycerolipid]-linoleate + coenzyme A => linoleoyl-CoA + a glycerolipid (EC 2.3.1.23)
   no enzyme is linked to this step in the database
   follows step 2

Genes (4): Zm00029ab260760, Zm00029ab379330, Zm00029ab420680, Zm00029ab042310

Pathway name: linoleate biosynthesis I (plants)

Identifier: PWY-5995
Pathway class: Linoleate Biosynthesis
Linked pathways: oleoyl-CoA -> oleate biosynthesis I (plants); a [glycerolipid]-linoleate -> α-linolenate biosynthesis I (plants and red algae)
Evidence in the reference record: curator inference

Summary (from the reference record of this pathway):
Linoleate (18:2) is a polyunsaturated fatty acid that is abundant in many vegetable oils, especially safflower and sunflower oils. It is an essential dietary requirement for all mammals that lack the delta12 desaturase that produces it. Linolenate (18:3), a further desaturated form from linoleate is the precursor of plant hormone jasmonic acids. Linoleate is derived from oleate (18:1). The second double bound was inserted after oleate is attached to lipids (see glycolipid desaturation, phospholipid desaturation). As depicted here, free oleate after released from oleoyl-[acp], is activated as oleoyl-CoA. Oleoyl-CoA is then incorporated into lipids and is further desaturated to linoleoyl groups.
